Pyruvate fermentation to lactate in Paenirhizobium naphthalenivorans

Class: Fermentation. Proteins placed by automatic annotation (unreviewed entries).

Sub-pathway: (S)-lactate from pyruvate
Step 1 of 1: L-lactate dehydrogenase (EC 1.1.1.27). Genes: ldh (RNA01_26960, A0A512HJZ9)
  (S)-lactate + NAD(+) = pyruvate + NADH + H(+) [RHEA:23444]
